N(7)-methylguanine-tRNA biosynthesis in Saitozyma podzolica

Class: tRNA modification. Proteins placed by automatic annotation (unreviewed entries).

Member: tRNA (guanine(46)-N(7))-methyltransferase (EC 2.1.1.33). Genes: TRM8 (EHS25_000751, A0A427YX51)
  guanosine(46) in tRNA + S-adenosyl-L-methionine = N(7)-methylguanosine(46) in tRNA + S-adenosyl-L-homocysteine [RHEA:42708]
Other members. Genes: TRM82 (EHS25_003823, A0A427Y3M7)
